Citric Acid Cycle in Mycobacterium mucogenicum CSUR P2099
Subsystem of EMBL GEMs Mycobacterium mucogenicum CSUR P2099, a genome-scale metabolic model of Mycobacterium mucogenicum CSUR P2099. It holds 12 reactions and 18 genes.
The model file names no subsystems; reactions are grouped by the subsystem or pathway that their identifiers have in BiGG, VMH, KEGG or MetaCyc, so a group may be only a fragment of its pathway.

reaction | equation | compartment | EC | gene rule | PMID
Fumarate reductase | 2-Demethylmenaquinol 8 + Fumarate -> 2-Demethylmenaquinone 8 + Succinate | cytosol | 1.3.99.1 | (BN2644_RS23425 and BN2644_RS23435 and sdhA and sdhC) or (BN2644_RS13465 and BN2644_RS23435 and sdhA and sdhC) or (BN2644_RS13470 and BN2644_RS23435 and sdhA and sdhC) | -
Succinyl-CoA synthetase (ADP-forming) | ATP + Coenzyme A + Succinate <-> ADP + Phosphate + Succinyl-CoA | cytosol | 6.2.1.5 | sucD and sucC | -
Fumarase | Fumarate + H2O <-> L-Malate | cytosol | 4.2.1.2 | BN2644_RS09595 | -
Malate dehydrogenase (ubiquinone 8 as acceptor) | L-Malate + Ubiquinone-8 -> Oxaloacetate + Ubiquinol-8 | cytosol | - | mqo | -
Citrate synthase | Acetyl-CoA + H2O + Oxaloacetate -> Citrate + Coenzyme A + H+ | cytosol | 2.3.3.3 | BN2644_RS11310 or BN2644_RS11330 or BN2644_RS18610 | -
Aconitase | Citrate <-> Isocitrate | cytosol | 4.2.1.3 | acnA | -
Isocitrate dehydrogenase (NADP) | Isocitrate + Nicotinamide adenine dinucleotide phosphate <-> 2-Oxoglutarate + CO2 + Nicotinamide adenine dinucleotide phosphate - reduced | cytosol | 1.1.1.42 | BN2644_RS23175 | -
2 oxoglutarate decarboxylase | 2-Oxoglutarate + H+ -> CO2 + Succinic semialdehyde | cytosol | 4.1.1.71 | BN2644_RS08670 | -
Citrate lyase | Citrate -> Acetate + Oxaloacetate | cytosol | 4.1.3.6 | BN2644_RS07255 | -
Malate dehydrogenase (menaquinone 8 as acceptor) | L-Malate + Menaquinone 8 -> Menaquinol 8 + Oxaloacetate | cytosol | - | mqo | -
Fumarate reductase | Fumarate + Menaquinol 8 -> Menaquinone 8 + Succinate | cytosol | - | (BN2644_RS23425 and BN2644_RS23435 and sdhA and sdhC) or (BN2644_RS13465 and BN2644_RS23435 and sdhA and sdhC) or (BN2644_RS13470 and BN2644_RS23435 and sdhA and sdhC) | -
Succinate dehydrogenase | Flavin adenine dinucleotide reduced + Fumarate -> Flavin adenine dinucleotide oxidized + Succinate | cytosol | 1.3.5.1 | BN2644_RS23120 or (BN2644_RS23425 and BN2644_RS23435 and sdhA and sdhC) or (BN2644_RS13465 and BN2644_RS23435 and sdhA and sdhC) or (BN2644_RS13470 and BN2644_RS23435 and sdhA and sdhC) | -

Genes: acnA, BN2644_RS07255, BN2644_RS11310, BN2644_RS11330, BN2644_RS18610, BN2644_RS23425, BN2644_RS23435, sdhA, sdhC, BN2644_RS13465, BN2644_RS13470, BN2644_RS09595, BN2644_RS23175, mqo, BN2644_RS08670, BN2644_RS23120, sucD, sucC